Organism: Secale cereale
Source: MapMan bin assignment (PLAZA 5.0)

Zinc metalloprotease (1):
GWHGASIY013224

Zinc metalloprotease (1):
GWHGASIY032696

Zinc metalloprotease (12):
GWHGASIY022066, GWHGASIY022067, GWHGASIY023787, GWHGASIY023789, GWHGASIY023867, GWHGASIY032850, GWHGASIY033334, GWHGASIY034346, GWHGASIY035046, GWHGASIY037139, GWHGASIY037142, GWHGASIY037144

MapMan bin: Protein homeostasis > proteolysis > metallopeptidase activities > M48 families
Identifier: 19.4.5.5
Parent bin: Protein homeostasis > proteolysis > metallopeptidase activities
Child terms with annotated genes: Protein homeostasis > proteolysis > metallopeptidase activities > M48 families > zinc metalloprotease (PGM48) (1); Protein homeostasis > proteolysis > metallopeptidase activities > M48 families > zinc metalloprotease (STE24) (1); Protein homeostasis > proteolysis > metallopeptidase activities > M48 families > zinc metalloprotease (OMA1) (12)
